Benzoxazinoid biosynthesis in Erwinia sp. (strain Ejp617)
Subsystem of Path2Models BMID000000142661, a genome-scale metabolic model of Erwinia sp. (strain Ejp617). It holds 1 reaction and 1 gene.
The model assigns no subsystems; reactions are grouped by the KEGG pathway of their KEGG reaction, so a group may be only a fragment of its pathway. Arrows are two-way because the pipeline did not curate directions.

1. (1S,2R)-1-C-(indol-3-yl)glycerol 3-phosphate D-glyceraldehyde-3-phosphate-lyase, EC 4.1.2.8, 4.2.1.20
   indole + D-glyceraldehyde 3-phosphate <=> (1S,2R)-1-C-(indol-3-yl)glycerol 3-phosphate(2-)  (intracellular)
   Genes: EJP617_30250
   KEGG R02340